Adipocytokine signaling pathway - Gavialis gangeticus (Gharial)
KEGG pathway ggn04920
Organism: Gavialis gangeticus (Gharial) (Eukaryotes > Animals > Reptiles > Crocodylia)
The steps and any description are KEGG's general ones. This genome's genes are matched to them by orthology.
Class: Organismal Systems > Endocrine system

Increased adipocyte volume and number are positively correlated with leptin production, and negatively correlated with production of adiponectin. Leptin is an important regulator of energy intake and metabolic rate primarily by acting at hypothalamic nuclei. Leptin exerts its anorectic effects by modulating the levels of neuropeptides such as NPY, AGRP, and alpha-MSH. This leptin action is through the JAK kinase, STAT3 phosphorylation, and nuclear transcriptional effect. Adiponectin lowers plasma glucose and FFAs. These effects are partly accounted for by adiponectin-induced AMPK activation, which in turn stimulates skeletal muscle fatty acid oxidation and glucose uptake. Furthermore, activation of AMPK by adiponectin suppresses endogenous glucose production, concomitantly with inhibition of PEPCK and G6Pase expression. The proinflammatory cytokine TNFalpha has been implicated as a link between obesity and insulin resistance. TNFalpha interferes with early steps of insulin signaling. Several data have shown that TNFalpha inhibits IRS1 tyrosine phosphorylation by promoting its serine phosphorylation. Among the serine/threonine kinases activated by TNFalpha, JNK, mTOR and IKK have been shown to be involved in this phosphorylation.

## Interactions and regulation (reference wiring, genes placed by orthology)
* Key: -> activation, -| inhibition, => induced expression, =| repressed expression, --- binding, -+- dissociation, ..> indirect effect, -/- lost interaction, ... state change.
* TNFRSF1A -> TRADD
* TRADD -> TRAF2
* TRAF2 -> MTOR; MAPK8/MAPK9/MAPK10; CHUK (indirect effect)
* MTOR -| IRS1/IRS4/IRS2
* CHUK phosphorylates NFKBIA/NFKBIE
* CHUK -| IRS1/IRS4/IRS2 (phosphorylation)
* MAPK8/MAPK9/MAPK10 -| IRS1/IRS4/IRS2 (phosphorylation)
* TNFRSF1B -> TRAF2
* NFKB1 -+- NFKBIA/NFKBIE
* PRKCQ -> CHUK; MAPK8/MAPK9/MAPK10
* PRKCQ is linked to Diacylglycerol (relation type not given)
* AKT1/AKT3 is linked to N-Acylsphingosine (relation type not given)
* CD36 is linked to Fatty acid (relation type not given)
* ACSL5 group (ACSL5, ACSL3, ACSL6, ACSL4, ACSL1, ACSBG1, ACSBG2) is linked to Fatty acid (relation type not given)

## Genes
* TNFRSF1A (109304644): tumor necrosis factor receptor superfamily member 1A [K03158]
* TRADD (109289642): tumor necrosis factor receptor type 1-associated DEATH domain protein [K03171]
* TNFRSF1B (109293557): tumor necrosis factor receptor superfamily member 1B [K05141]
* TRAF2 (109292831): TNF receptor-associated factor 2 isoform X1 [K03173; EC 2.3.2.27]
* MTOR (109293674): serine/threonine-protein kinase mTOR isoform X1 [K07203; EC 2.7.11.1]
* MAPK8 (109287450): mitogen-activated protein kinase 8 isoform X1 [K04440; EC 2.7.11.24]
* MAPK9 (109289915): mitogen-activated protein kinase 9 isoform X1 [K04440; EC 2.7.11.24]
* MAPK10 (109303636): mitogen-activated protein kinase 10 isoform X1 [K04440; EC 2.7.11.24]
* CHUK (109293915): inhibitor of nuclear factor kappa-B kinase subunit alpha [K04467; EC 2.7.11.10]
* NFKBIA (109298664): NF-kappa-B inhibitor alpha [K04734]
* NFKBIE (109304222): NF-kappa-B inhibitor epsilon [K05872]
* NFKB1 (109303876): nuclear factor NF-kappa-B p105 subunit isoform X1 [K02580]
* IRS1 (109288184): insulin receptor substrate 1 [K16172]
* IRS4 (109300745): insulin receptor substrate 4 [K07187]
* IRS2 (109303148): insulin receptor substrate 2 isoform X1 [K07187]
* AKT1 (109298405): RAC-alpha serine/threonine-protein kinase [K04456; EC 2.7.11.1]
* AKT3 (109304565): RAC-gamma serine/threonine-protein kinase [K04456; EC 2.7.11.1]
* CD36 (109292179): platelet glycoprotein 4 [K06259]
* ACSL5 (109287617): long-chain-fatty-acid--CoA ligase 5 [K01897; EC 6.2.1.3]
* ACSL3 (109288199): long-chain-fatty-acid--CoA ligase 3 [K01897; EC 6.2.1.3]
* ACSL6 (109289971): long-chain-fatty-acid--CoA ligase 6 isoform X1 [K01897; EC 6.2.1.3]
* ACSL4 (109300739): long-chain-fatty-acid--CoA ligase 4 [K01897; EC 6.2.1.3]
* ACSL1 (109301037): long-chain-fatty-acid--CoA ligase 1 isoform X1 [K01897; EC 6.2.1.3]
* ACSBG1 (109288704): long-chain-fatty-acid--CoA ligase ACSBG1 [K15013; EC 6.2.1.3]
* ACSBG2 (109294848): long-chain-fatty-acid--CoA ligase ACSBG2 isoform X1 [K15013; EC 6.2.1.3]
* PRKCQ (109292237): protein kinase [K18052; EC 2.7.11.13]
